Pathway: Phenylalanine metabolism - Histoplasma mississippiense
KEGG pathway aje00360
Organism: Histoplasma mississippiense (Eukaryotes > Fungi > Ascomycetes > Eurotiomycetes)
Derived from the reference map by orthology, which does not show that the pathway is active here.
Class: Metabolism > Amino acid metabolism

Reactions
- (3S)-3-Hydroxyadipyl-CoA => 3-Oxoadipyl-CoA. (3S)-3-Hydroxyadipyl-CoA + NAD+ <=> 3-Oxoadipyl-CoA + NADH + H+ (R06941, EC 1.1.1.157). Catalysed by 3-hydroxybutyryl-CoA dehydrogenase: HCAG_07725.
- Phenylpyruvate <=> L-Phenylalanine. L-Phenylalanine + 2-Oxoglutarate <=> Phenylpyruvate + L-Glutamate (R00694, EC 2.6.1.1, 2.6.1.5, 2.6.1.57, 2.6.1.9). Catalysed by histidinol-phosphate aminotransferase: HCAG_06729; aromatic amino acid aminotransferase I / 2-aminoadipate transaminase: HCAG_04617; aspartate aminotransferase, cytoplasmic: HCAG_03751, HCAG_08678; aspartate aminotransferase, mitochondrial: HCAG_06102.
- Phenylpyruvate => 2-Hydroxyphenylacetate. Phenylpyruvate + Oxygen <=> 2-Hydroxyphenylacetate + CO2 (R01372, EC 1.13.11.27). Catalysed by 4-hydroxyphenylpyruvate dioxygenase: HCAG_01683, HCAG_05719.
- Phenylpyruvate <=> 2-Hydroxy-3-phenylpropenoate (R01378, EC 5.3.2.1). Catalysed by phenylpyruvate tautomerase: HCAG_05903.
- 2-Phenylacetamide => Phenylacetic acid. 2-Phenylacetamide + H2O <=> Phenylacetic acid + Ammonia (R02540, EC 3.5.1.4). Catalysed by amidase: HCAG_00270, HCAG_01395, HCAG_04927, HCAG_05123, HCAG_05818, HCAG_05878, HCAG_06456, HCAG_06865.
- L-Phenylalanine => Phenethylamine. L-Phenylalanine <=> Phenethylamine + CO2 (R00699, EC 4.1.1.28). Catalysed by aromatic-L-amino-acid/L-tryptophan decarboxylase: HCAG_07576.
- Phenethylamine <=> Phenylacetaldehyde. Phenethylamine + Oxygen + H2O <=> Phenylacetaldehyde + Ammonia + Hydrogen peroxide (R02613, EC 1.4.3.21). Catalysed by primary-amine oxidase: HCAG_01864, HCAG_07191, HCAG_07301, HCAG_07466.

Compounds on the reference map, across all species
Pyruvate; Acetyl-CoA; Succinate; L-Phenylalanine; L-Tyrosine; Acetaldehyde; Succinyl-CoA; Fumarate; Phenylpyruvate; trans-Cinnamate; Benzoyl-CoA; Phenylacetyl-CoA; 2-Hydroxy-2,4-pentadienoate; Phenylacetaldehyde; 4-Hydroxyphenylacetate; 3-(2-Hydroxyphenyl)propanoate; trans-2-Hydroxycinnamate; alpha-Oxo-benzeneacetic acid; 3-Oxoadipyl-CoA; D-Phenylalanine; 2-Phenylacetamide; 2-Hydroxy-3-phenylpropenoate; N-Acetyl-L-phenylalanine; 4-Hydroxy-2-oxopentanoate; 3-(2,3-Dihydroxyphenyl)propanoate; Phenylacetylglutamine; 2-Hydroxy-6-oxonona-2,4-diene-1,9-dioate; Phenethylamine; 3-Hydroxyphenylacetate; Phenylacetylglycine; Phenyllactate; Phenylpropanoate; 2-Hydroxyphenylacetate; Phenylethyl alcohol; 2,6-Dihydroxyphenylacetate; Phenylacetic acid; 3-(3-Hydroxyphenyl)propanoic acid; cis-3-(Carboxy-ethyl)-3,5-cyclo-hexadiene-1,2-diol; trans-3-Hydroxycinnamate; cis-3-(3-Carboxyethenyl)-3,5-cyclohexadiene-1,2-diol; trans-2,3-Dihydroxycinnamate; 2-Hydroxy-6-ketononatrienedioate; 5-Carboxy-2-pentenoyl-CoA; (3S)-3-Hydroxyadipyl-CoA; Phenylglyoxylyl-CoA; 3-Oxo-5,6-dehydrosuberyl-CoA; 3-Oxo-5,6-dehydrosuberyl-CoA semialdehyde; 2-Oxepin-2(3H)-ylideneacetyl-CoA; 2-(1,2-Epoxy-1,2-dihydrophenyl)acetyl-CoA

Related pathways
- Glycolysis / Gluconeogenesis; Citrate cycle (TCA cycle); Tyrosine metabolism; Phenylalanine, tyrosine and tryptophan biosynthesis
